Pyridoxal 5'-phosphate biosynthesis in Ascochyta lentis

Class: Cofactor biosynthesis. Proteins placed by automatic annotation (unreviewed entries).

Member: pyridoxal 5'-phosphate synthase (glutamine hydrolyzing) (EC 4.3.3.6). Genes: EKO04_007116 (A0A8H7J1N6)
  aldehydo-D-ribose 5-phosphate + D-glyceraldehyde 3-phosphate + L-glutamine = pyridoxal 5'-phosphate + L-glutamate + phosphate + 3 H2O + H(+) [RHEA:31507]
